L-isoleucine biosynthesis in Halobacteroides halobius DSM 5150

Class: Amino-acid biosynthesis. Proteins placed by automatic annotation (unreviewed entries).

Sub-pathway: 2-oxobutanoate from pyruvate
Step 1 of 3: (R)-citramalate synthase (EC 2.3.3.21). Genes: Halha_0250 (L0K4R8)
  pyruvate + acetyl-CoA + H2O = (3R)-citramalate + CoA + H(+) [RHEA:19045]

Sub-pathway: L-isoleucine from 2-oxobutanoate
Step 1 of 4: acetolactate synthase (EC 2.2.1.6). Genes: Halha_0244 (L0K5G4), Halha_0243 (U3GL13)
  2 pyruvate + H(+) = (2S)-2-acetolactate + CO2 [RHEA:25249]
Step 2 of 4: ketol-acid reductoisomerase (NADP(+)) (EC 1.1.1.86); ketol-acid reductoisomerase [NAD(P)(+)] (EC 1.1.1.383). Genes: ilvC (Halha_0245, L0K4R1)
  (2R)-2,3-dihydroxy-3-methylbutanoate + NADP(+) = (2S)-2-acetolactate + NADPH + H(+) [RHEA:22068]
  (2R,3R)-2,3-dihydroxy-3-methylpentanoate + NADP(+) = (S)-2-ethyl-2-hydroxy-3-oxobutanoate + NADPH + H(+) [RHEA:13493]
Step 3 of 4: dihydroxy-acid dehydratase (EC 4.2.1.9). Genes: ilvD (Halha_0228, L0K6S7), ilvD (Halha_2522, L0KBL9)
  (2R)-2,3-dihydroxy-3-methylbutanoate = 3-methyl-2-oxobutanoate + H2O [RHEA:24809]
  (2R,3R)-2,3-dihydroxy-3-methylpentanoate = (S)-3-methyl-2-oxopentanoate + H2O [RHEA:27694]
Step 4 of 4: branched-chain-amino-acid transaminase (EC 2.6.1.42). Genes: ilvE (Halha_1587, L0KAF4)
  L-valine + 2-oxoglutarate = 3-methyl-2-oxobutanoate + L-glutamate [RHEA:24813]
  L-isoleucine + 2-oxoglutarate = (S)-3-methyl-2-oxopentanoate + L-glutamate [RHEA:24801]
  L-leucine + 2-oxoglutarate = 4-methyl-2-oxopentanoate + L-glutamate [RHEA:18321]
